Protein biosynthesis > organelle machinery > plastidial ribosome > small ribosomal subunit proteome > component psPSRP4
Pisum sativum, MapMan bin assignment (PLAZA 5.0)

Identifier: 17.7.2.2.24
Parent bin: Protein biosynthesis > organelle machinery > plastidial ribosome > small ribosomal subunit proteome

Genes assigned to this bin (1):
- Psat7g246120
